Model Exported from COBRA Toolbox (emilpaulitz/PCM): Aminoacyl-tRNA biosynthesis
Organism: Adiantum capillus-veneris
19 reactions and 7 genes.

reaction | equation | compartment | EC | gene rule | PMID
R03038: L-alanine:tRNA(Ala) ligase (AMP-forming) | Adenosine 5-triphosphate + L-Alanine + tRNA(Ala) -> Diphosphate, Pyrophosphate + Adenosine 5-monophosphate + L-Alanyl-tRNA | chloroplast | 6.1.1.7 | EMB1030 [GOP47_0027468] | -
R03650: L-Cysteine:tRNA(Cys) ligase (AMP-forming) | Adenosine 5-triphosphate + Cysteine + tRNA(Cys) <-> Diphosphate, Pyrophosphate + Adenosine 5-monophosphate + L-Cysteinyl-tRNA(Cys) | chloroplast | 6.1.1.16 | - | -
R03659: L-Methionine:tRNAMet ligase (AMP-forming) | Adenosine 5-triphosphate + L-Methionine + tRNA(Met) <-> Diphosphate, Pyrophosphate + Adenosine 5-monophosphate + L-Methionyl-tRNA | chloroplast | 6.1.1.10 | - | -
R03656: L-Isoleucine:tRNA(Ile) ligase (AMP-forming) | Adenosine 5-triphosphate + L-Isoleucine + tRNA(Ile) <-> Diphosphate, Pyrophosphate + Adenosine 5-monophosphate + L-Isoleucyl-tRNA(Ile) | chloroplast | 6.1.1.5 | - | -
R03665: L-Valine:tRNAVal ligase (AMP-forming) | Adenosine 5-triphosphate + L-Valine + tRNA(Val) <-> Diphosphate, Pyrophosphate + Adenosine 5-monophosphate + L-Valyl-tRNA(Val) | chloroplast | 6.1.1.9 | EMB2247 [GOP47_0019772] | -
R03664: L-Tryptophan -tRNA(Trp) ligase (AMP-forming) | Adenosine 5-triphosphate + L-Tryptophan + tRNA(Trp) <-> Diphosphate, Pyrophosphate + Adenosine 5-monophosphate + L-Tryptophanyl-tRNA(Trp) | chloroplast | 6.1.1.2 | OVA4 [GOP47_0017625] | -
R03652: L-glutamine:tRNA(Gln) ligase (AMP-forming) | Adenosine 5-triphosphate + Glutamine + tRNA(Gln) <-> Diphosphate, Pyrophosphate + Adenosine 5-monophosphate + Glutaminyl-tRNA | chloroplast | 6.1.1.18 | - | -
R03655: L-histidine:tRNA(His) ligase (AMP-forming) | Adenosine 5-triphosphate + L-Histidine + tRNA(His) <-> Diphosphate, Pyrophosphate + Adenosine 5-monophosphate + L-Histidyl-tRNA(His) | chloroplast | 6.1.1.21 | - | -
R03657: L-leucine:tRNA(Leu) ligase (AMP-forming) | Adenosine 5-triphosphate + L-Leucine + tRNA(Leu) <-> Diphosphate, Pyrophosphate + Adenosine 5-monophosphate + L-Leucyl-tRNA | chloroplast | 6.1.1.4 | - | -
R03660: L-phenylalanine:tRNA(Ala) ligase (AMP-forming) | Adenosine 5-triphosphate + Phenylalanine + tRNA(Phe) <-> Diphosphate, Pyrophosphate + Adenosine 5-monophosphate + L-Phenylalanyl-tRNA(Phe) | chloroplast | 6.1.1.20 | - | -
R03663: L-threonine:tRNA(Thr) ligase (AMP-forming) | Adenosine 5-triphosphate + L-Threonine + tRNA(Thr) <-> Diphosphate, Pyrophosphate + Adenosine 5-monophosphate + L-Threonyl-tRNA(Thr) | chloroplast | 6.1.1.3 | - | -
R03646: L-arginine:tRNA(Arg) ligase (AMP-forming) | Adenosine 5-triphosphate + L-Arginine + tRNA(Arg) -> Diphosphate, Pyrophosphate + Adenosine 5-monophosphate + L-Arginyl-tRNA(Arg) | chloroplast | 6.1.1.19 | - | -
R03654: glycine:tRNA(Gly) ligase (AMP-forming) | Adenosine 5-triphosphate + Glycine + tRNA(Gly) -> Diphosphate, Pyrophosphate + Adenosine 5-monophosphate + Glycyl-tRNA(Gly) | chloroplast | 6.1.1.14 | EDD1 [GOP47_0001854] | -
R03662: L-serine:tRNA(Ser) ligase (AMP-forming) | Adenosine 5-triphosphate + Serine + tRNA(Ser) -> Diphosphate, Pyrophosphate + Adenosine 5-monophosphate + L-Seryl-tRNA(Ser) | chloroplast | 6.1.1.11 | SRS [GOP47_0023596] | -
R03658: L-lysine:tRNALys ligase (AMP-forming) | Adenosine 5-triphosphate + Lysine + tRNA(Lys) -> Diphosphate, Pyrophosphate + Adenosine 5-monophosphate + L-Lysyl-tRNA | chloroplast | 6.1.1.6 | - | -
R03648: L-asparagine:tRNA(Asn) ligase (AMP-forming) | Adenosine 5-triphosphate + L-Asparagine + tRNA(Asn) -> Diphosphate, Pyrophosphate + Adenosine 5-monophosphate + L-Asparaginyl-tRNA(Asn) | chloroplast | 6.1.1.22 | - | -
R05577: L-aspartate:tRNA(Asp) ligase (AMP-forming) | Adenosine 5-triphosphate + Aspartate + tRNA(Asp) -> Diphosphate, Pyrophosphate + Adenosine 5-monophosphate + L-Aspartyl-tRNA(Asp) | chloroplast | 6.1.1.12, 6.1.1.23 | LOC147426468 [GOP47_0024616] | -
R02918: L-tyrosine:tRNA(Tyr) ligase (AMP-forming) | Adenosine 5-triphosphate + L-Tyrosine + tRNA(Tyr) -> Diphosphate, Pyrophosphate + Adenosine 5-monophosphate + L-Tyrosyl-tRNA(Tyr) | chloroplast | 6.1.1.1 | EMB2768 [GOP47_0024105] | -
R03661: L-proline:tRNA(Pro) ligase (AMP-forming) | Adenosine 5-triphosphate + L-Proline + tRNA(Pro) -> Diphosphate, Pyrophosphate + Adenosine 5-monophosphate + L-Prolyl-tRNA(Pro) | chloroplast | 6.1.1.15 | - | -

Genes: EMB1030, EDD1, SRS, EMB2247, LOC147426468, EMB2768, OVA4